# Phenylalanine, tyrosine and tryptophan biosynthesis - Algibacter luteus
KEGG pathway alut00400
Organism: Algibacter luteus (Prokaryotes > Bacteria > Bacteroidota > Algibacter)
Derived from the reference map by orthology, which does not show that the pathway is active here.
Only part of this genome's gene assignments is listed here.
Class: Metabolism > Amino acid metabolism

Tryptophan biosynthesis, chorismate => tryptophan (module M00023, complete in this genome)
Step 1: Chorismate => Anthranilate. Chorismate + Ammonia <=> Anthranilate + Pyruvate + H2O (R00985, EC 4.1.3.27). Catalysed by anthranilate synthase component I: O5O44_12885; anthranilate synthase component II: O5O44_12890. Alternatively: Chorismate + L-Glutamine <=> Anthranilate + Pyruvate + L-Glutamate (R00986, EC 4.1.3.27). Catalysed by anthranilate synthase component I: O5O44_12885; anthranilate synthase component II: O5O44_12890.
Step 2: Anthranilate <=> N-(5-Phospho-D-ribosyl)anthranilate. N-(5-Phospho-D-ribosyl)anthranilate + Diphosphate <=> Anthranilate + 5-Phospho-alpha-D-ribose 1-diphosphate (R01073, EC 2.4.2.18). Catalysed by anthranilate phosphoribosyltransferase: trpD (O5O44_12895).
Step 3: N-(5-Phospho-D-ribosyl)anthranilate <=> 1-(2-Carboxyphenylamino)-1-deoxy-D-ribulose 5-phosphate (R03509, EC 5.3.1.24). Catalysed by phosphoribosylanthranilate isomerase: O5O44_12905.
Step 4: 1-(2-Carboxyphenylamino)-1-deoxy-D-ribulose 5-phosphate <=> Indoleglycerol phosphate. 1-(2-Carboxyphenylamino)-1-deoxy-D-ribulose 5-phosphate <=> Indoleglycerol phosphate + CO2 + H2O (R03508, EC 4.1.1.48). Catalysed by indole-3-glycerol phosphate synthase: trpC (O5O44_12900).
Step 5: Indoleglycerol phosphate <=> L-Tryptophan. L-Serine + Indoleglycerol phosphate <=> L-Tryptophan + D-Glyceraldehyde 3-phosphate + H2O (R02722, EC 4.2.1.20). Catalysed by tryptophan synthase alpha chain: trpA (O5O44_12915); tryptophan synthase beta chain: trpB (O5O44_12910).

Shikimate pathway, phosphoenolpyruvate + erythrose-4P => chorismate (module M00022, partly present)
Step 1: Phosphoenolpyruvate + D-Erythrose 4-phosphate => 2-Dehydro-3-deoxy-D-arabino-heptonate 7-phosphate. Reaction R01826.
Step 2: 2-Dehydro-3-deoxy-D-arabino-heptonate 7-phosphate => 3-Dehydroquinate. 2-Dehydro-3-deoxy-D-arabino-heptonate 7-phosphate <=> 3-Dehydroquinate + Orthophosphate (R03083, EC 4.2.3.4). Catalysed by 3-dehydroquinate synthase: aroB (O5O44_09585).
Step 3: 3-Dehydroquinate <=> 3-Dehydroshikimate. 3-Dehydroquinate <=> 3-Dehydroshikimate + H2O (R03084, EC 4.2.1.10). Catalysed by 3-dehydroquinate dehydratase II: aroQ (O5O44_11335).
Step 4: 3-Dehydroshikimate <=> Shikimate. Reaction R02413.
Step 5: Shikimate => Shikimate 3-phosphate. ATP + Shikimate <=> ADP + Shikimate 3-phosphate (R02412, EC 2.7.1.71). Catalysed by shikimate kinase: O5O44_06680.
Step 6: Shikimate 3-phosphate <=> 5-O-(1-Carboxyvinyl)-3-phosphoshikimate. Phosphoenolpyruvate + Shikimate 3-phosphate <=> Orthophosphate + 5-O-(1-Carboxyvinyl)-3-phosphoshikimate (R03460, EC 2.5.1.19). Catalysed by 3-phosphoshikimate 1-carboxyvinyltransferase: aroA (O5O44_15565).
Step 7: 5-O-(1-Carboxyvinyl)-3-phosphoshikimate => Chorismate. 5-O-(1-Carboxyvinyl)-3-phosphoshikimate <=> Chorismate + Orthophosphate (R01714, EC 4.2.3.5). Catalysed by chorismate synthase: aroC (O5O44_08830).

Phenylalanine biosynthesis, chorismate => phenylpyruvate => phenylalanine (module M00024, partly present)
Step 1: Chorismate <=> Prephenate (R01715, EC 5.4.99.5). Catalysed by chorismate mutase: O5O44_15605.
Step 2: Prephenate => Phenylpyruvate. Prephenate <=> Phenylpyruvate + H2O + CO2 (R01373, EC 4.2.1.51). Catalysed by prephenate dehydratase: O5O44_15620.
Step 3: Phenylpyruvate <=> L-Phenylalanine. L-Phenylalanine + 2-Oxoglutarate <=> Phenylpyruvate + L-Glutamate (R00694, EC 2.6.1.1, 2.6.1.9). Catalysed by aspartate aminotransferase: O5O44_13080, O5O44_13395; histidinol-phosphate aminotransferase: hisC (O5O44_09475).

Tyrosine biosynthesis, chorismate => HPP => tyrosine (module M00025, partly present)
Step 1: Chorismate <=> Prephenate. Reaction R01715 (O5O44_15605), as in step 1 of module M00024.
Step 2: Prephenate <=> 3-(4-Hydroxyphenyl)pyruvate. Prephenate + NAD+ <=> 3-(4-Hydroxyphenyl)pyruvate + CO2 + NADH + H+ (R01728, EC 1.3.1.12). Catalysed by prephenate dehydrogenase: O5O44_15610.
Step 3: 3-(4-Hydroxyphenyl)pyruvate <=> L-Tyrosine. L-Tyrosine + 2-Oxoglutarate <=> 3-(4-Hydroxyphenyl)pyruvate + L-Glutamate (R00734, EC 2.6.1.1, 2.6.1.9). Catalysed by aspartate aminotransferase: O5O44_13080, O5O44_13395; histidinol-phosphate aminotransferase: hisC.

Further reactions
- L-Arogenate => L-Phenylalanine. L-Arogenate <=> L-Phenylalanine + H2O + CO2 (R00691, EC 4.2.1.51). Catalysed by prephenate dehydratase: O5O44_15620.
- Indoleglycerol phosphate <=> Indole. Indoleglycerol phosphate <=> Indole + D-Glyceraldehyde 3-phosphate (R02340, EC 4.2.1.20). Catalysed by tryptophan synthase alpha chain: trpA; tryptophan synthase beta chain: trpB.
- Indole => L-Tryptophan. L-Serine + Indole <=> L-Tryptophan + H2O (R00674, EC 4.2.1.20). Catalysed by tryptophan synthase alpha chain: trpA; tryptophan synthase beta chain: trpB.
- L-Phenylalanine => L-Tyrosine. Tetrahydrobiopterin + L-Phenylalanine + Oxygen <=> Dihydrobiopterin + L-Tyrosine + H2O (R01795, EC 1.14.16.1). Catalysed by phenylalanine-4-hydroxylase: O5O44_13955.

Modules complete in this genome
- Tryptophan biosynthesis, chorismate => tryptophan (M00023)
